A KEGG organism pathway
Organism: Galleria mellonella (greater wax moth) (Eukaryotes > Animals > Insects > Lepidoptera)
Genes are placed on KEGG's reference pathway by orthology. The organism may not use every step.
Only part of this genome's gene assignments is listed here.

## Interactions and regulation (reference wiring, genes placed by orthology)
* Key: -> activation, -| inhibition, => induced expression, =| repressed expression, --- binding, -+- dissociation, ..> indirect effect, -/- lost interaction, ... state change.
* fj -| ds
* ds --- ft
* ft -| dachs (indirect effect)
* ft -> ex
* dachs -| wts
* wts -| yki (phosphorylation)
* ex --- Mer
* ex -> hpo
* Mer --- kibra
* Mer -> sav
* kibra -> sav
* hpo -> wts; mats (phosphorylation)
* ed --- ed
* ed --- A2 group (A2, A1, 113513078 [ACTB_G1], 128202617 [ACTB_G1])
* A2 group -| wts (indirect effect)
* dco -> ft (phosphorylation)
* lft -> ft
* l(2)gl -| aPKC
* wgn -> bsk (indirect effect)
* bsk -| wts (indirect effect)
* Gug --- ft
* app -> dachs (indirect effect)
* fj -> ft
* the complex of yki + scalloped => Cyce; Myc; ex; kibra; fj; crb; dally; wg; vn; 113515770 [KRN]
* crb --- crb
* crb -> ex
* jub -| sav; wts
* l(2)gl -| yki (indirect effect)
* the complex of hth + yki => Myc

## Genes
* dally (113522510): dally [K02306]
* wg (113517112): wingless-type MMTV integration site family, member 1 [K03209]
* Pp2A-29B (113514498): serine/threonine-protein phosphatase 2A regulatory subunit A [K03456]
* baz (113517374): partitioning defective protein 3 [K04237]
* tws (113514194): serine/threonine-protein phosphatase 2A regulatory subunit B [K04354]
* Myc (113519981): Myc proto-oncogene protein [K04377]
* mts (113516279): serine/threonine-protein phosphatase 2A catalytic subunit beta isoform [K04382; EC 3.1.3.16]
* hpo (113518233): serine/threonine kinase 3 [K04412]
* bsk (113516252): mitogen-activated protein kinase 8/9/10 (c-Jun N-terminal kinase) [K04440; EC 2.7.11.24]
* Mad (113510510): mothers against decapentaplegic homolog 1 [K04676]
* Gug (113520685): arginine-glutamic acid dipeptide repeats protein [K05628]
* 113513078: actin, cytoplasmic A3a [K05692]
* A2 (113514847): actin, muscle-type A2 [K05692]
* A1 (113519289): actin, clone 403 [K05692]
* 128202617: actin, clone 403 [K05692]
* aPKC (113515985): atypical protein kinase C iota type [K06069; EC 2.7.11.13]
* sdt (113512873): MAGUK p55 subfamily member 5 [K06091]
* par-6 (113511034): partitioning defective protein 6 [K06093]
* l(2)gl (113517194): lethal(2) giant larvae protein [K06094]
* Patj (113518268): patj homolog [K06095]
* Cyce (113518067): G1/S-specific cyclin-E1 [K06626]
* 14-3-3epsilon (113515855): 14-3-3 protein epsilon [K06630]
* mats (113518791): MOB kinase activator 1 [K06685]
* wts (113518919): serine/threonine-protein kinase LATS1/2 [K08791; EC 2.7.11.1]
* dco (113514154): casein kinase 1, epsilon [K08960; EC 2.7.11.1]
* scalloped (113509147): transcriptional enhancer factor [K09448]
* dlg1 (113512635): disks large 1 tumor suppressor protein isoform X10 [K12076]
* scrib (113519076): protein scribble [K16175]
* 14-3-3zeta (113518423): 14-3-3 protein zeta isoform X1 [K16197]
* ds (113512569): protocadherin-16/23 [K16507]
* ft (113512625): protocadherin Fat 4 [K16669]
* hth (113519897): homeobox protein homothorax [K16672]
* lft (113518298): LIX1-like protein [K16673]
* fj (113514377): four-jointed box protein 1 [K16674]
* app (128200608): palmitoyltransferase ZDHHC14/18 [K16675; EC 2.3.1.225]
* 113521618: lipoma-prefererred partner [K16676]
* dachs (113514633): dachs [K16677]
* wgn (113509076): wengen [K16679]
* ed (113512351): echinoid [K16680]
* crb (113513706): protein crumbs [K16681]
* jub (113516657): LIM domain-containing protein [K16682]
* ex (113512436): protein expanded [K16683]
* Mer (113514962): merlin [K16684]
* kibra (113512182): protein KIBRA [K16685]
* sav (113519715): scaffold protein salvador [K16686]
* yki (113518510): transcriptional coactivator YAP1 [K16687]
* vn (113523158): protein vein [K16690]
* 113515770: keren [K16691]
* Dlg5 (113516156): discs large protein 5 [K24050]

This pathway is Hippo signaling pathway - fly - Galleria mellonella (greater wax moth).
KEGG pathway gmw04391
Class: Environmental Information Processing > Signal transduction
